Protein ubiquitination in Chelydra serpentina

Class: Protein modification. Proteins placed by automatic annotation (unreviewed entries).

Member: non-specific serine/threonine protein kinase (EC 2.7.11.1). Genes: ENSCSRG00000017474.1 (A0A8C3T183)
  L-seryl-[protein] + ATP = O-phospho-L-seryl-[protein] + ADP + H(+) [RHEA:17989]
  L-threonyl-[protein] + ATP = O-phospho-L-threonyl-[protein] + ADP + H(+) [RHEA:46608]
Member: small monomeric GTPase (EC 3.6.5.2). Genes: ENSCSRG00000015655.1 (A0A8C3SY52), ENSCSRG00000016413.1 (A0A8C3T149)
  GTP + H2O = GDP + phosphate + H(+) [RHEA:19669]
Member: non-specific serine/threonine protein kinase (EC 2.7.11.1). Genes: ENSCSRG00000017474.1 (A0A8C3T3D9)
  L-threonyl-[protein] + ATP = O-phospho-L-threonyl-[protein] + ADP + H(+) [RHEA:46608]
  L-seryl-[protein] + ATP = O-phospho-L-seryl-[protein] + ADP + H(+) [RHEA:17989]
Other members. Genes: ENSCSRG00000000448.1 (A0A8C3RIT4), ENSCSRG00000000408.1 (A0A8C3RIZ3), ENSCSRG00000000626.1 (A0A8C3RJN1), ENSCSRG00000000140.1 (A0A8C3RJU5), ENSCSRG00000000922.1 (A0A8C3RK74), ENSCSRG00000000665.1 (A0A8C3RKP0), ENSCSRG00000001152.1 (A0A8C3RL68), ENSCSRG00000000906.1 (A0A8C3RLA5), ENSCSRG00000001531.1 (A0A8C3RNI4), ENSCSRG00000001592.1 (A0A8C3RNR7), ENSCSRG00000002168.1 (A0A8C3RRE5), ENSCSRG00000002529.1 (A0A8C3RRX1), ENSCSRG00000003146.1 (A0A8C3RS42), RNF168 (A0A8C3RS95), ENSCSRG00000002316.1 (A0A8C3RSN2), ENSCSRG00000002219.1 (A0A8C3RTA8), ENSCSRG00000001109.1 (A0A8C3RTD4), ENSCSRG00000003945.1 (A0A8C3RUQ7), ENSCSRG00000003532.1 (A0A8C3RV20), ENSCSRG00000003734.1 (A0A8C3RVG8), ENSCSRG00000003766.1 (A0A8C3RVU6), ENSCSRG00000004436.1 (A0A8C3RW58), ENSCSRG00000003360.1 (A0A8C3RW78), ENSCSRG00000004027.1 (A0A8C3RWX3), ENSCSRG00000003331.1 (A0A8C3RWZ8), ENSCSRG00000004121.1 (A0A8C3RX10), ENSCSRG00000004007.1 (A0A8C3RX40), ENSCSRG00000003578.1 (A0A8C3RXQ1), ENSCSRG00000003951.1 (A0A8C3RYX7), ENSCSRG00000006140.1 (A0A8C3S1K4), ENSCSRG00000005935.1 (A0A8C3S3C4), ENSCSRG00000005994.1 (A0A8C3S3I9), ENSCSRG00000007131.1 (A0A8C3S4E6), ENSCSRG00000006111.1 (A0A8C3S4M3), ENSCSRG00000007150.1 (A0A8C3S4U6), ENSCSRG00000006867.1 (A0A8C3S5T1), ENSCSRG00000006972.1 (A0A8C3S6C1), ENSCSRG00000006868.1 (A0A8C3S6M4), ENSCSRG00000006363.1 (A0A8C3S6M9), ENSCSRG00000007854.1 (A0A8C3S8A4), ENSCSRG00000007694.1 (A0A8C3S8W0), ENSCSRG00000008159.1 (A0A8C3S9B2), ENSCSRG00000004627.1 (A0A8C3S9G2), ENSCSRG00000005144.1 (A0A8C3SA48), ENSCSRG00000007286.1 (A0A8C3SA67), ENSCSRG00000007981.1 (A0A8C3SAE3), ENSCSRG00000007951.1 (A0A8C3SAG6), ENSCSRG00000008365.1 (A0A8C3SAZ2), ENSCSRG00000009266.1 (A0A8C3SB38), ENSCSRG00000008960.1 (A0A8C3SC06), ENSCSRG00000008984.1 (A0A8C3SC82), ENSCSRG00000007913.1 (A0A8C3SCJ4), ENSCSRG00000010007.1 (A0A8C3SFK1), ENSCSRG00000009890.1 (A0A8C3SFW5), ENSCSRG00000004170.1 (A0A8C3SGH8), ENSCSRG00000010826.1 (A0A8C3SH20), ENSCSRG00000010375.1 (A0A8C3SH38), ENSCSRG00000010606.1 (A0A8C3SH75), ENSCSRG00000011605.1 (A0A8C3SH80), ENSCSRG00000010833.1 (A0A8C3SH87), ENSCSRG00000010727.1 (A0A8C3SHV4), ENSCSRG00000011142.1 (A0A8C3SHZ0), ENSCSRG00000010239.1 (A0A8C3SJM0), ENSCSRG00000011320.1 (A0A8C3SK26), ENSCSRG00000011636.1 (A0A8C3SKN1), ENSCSRG00000011982.1 (A0A8C3SKN9), ENSCSRG00000012879.1 (A0A8C3SKZ8), ENSCSRG00000011694.1 (A0A8C3SL94), ENSCSRG00000011833.1 (A0A8C3SMP3), ENSCSRG00000012453.1 (A0A8C3SMY0), ENSCSRG00000012397.1 (A0A8C3SMY5), ENSCSRG00000012920.1 (A0A8C3SN38), ENSCSRG00000013913.1 (A0A8C3SPC8), ENSCSRG00000012466.1 (A0A8C3SRF6), RNF8 (A0A8C3SRK8), ENSCSRG00000014851.1 (A0A8C3SSD9), ENSCSRG00000012929.1 (A0A8C3SSS3), ENSCSRG00000014103.1 (A0A8C3ST76), ENSCSRG00000014277.1 (A0A8C3STT5), ENSCSRG00000014850.1 (A0A8C3SV22), ENSCSRG00000015440.1 (A0A8C3SVW2), ENSCSRG00000014574.1 (A0A8C3SVY8), ENSCSRG00000014876.1 (A0A8C3SW66), ENSCSRG00000013918.1 (A0A8C3SW92), ENSCSRG00000014840.1 (A0A8C3SWB6), ENSCSRG00000014789.1 (A0A8C3SWL6), ENSCSRG00000015039.1 (A0A8C3SWZ9), ENSCSRG00000015299.1 (A0A8C3SX34), ENSCSRG00000014346.1 (A0A8C3SXD6), ENSCSRG00000016055.1 (A0A8C3SY92), ENSCSRG00000016056.1 (A0A8C3T107), ENSCSRG00000009990.1 (A0A8C3T1G2), ENSCSRG00000017358.1 (A0A8C3T2C7), ENSCSRG00000017689.1 (A0A8C3T3X1), ENSCSRG00000017207.1 (A0A8C3T4K1), ENSCSRG00000018706.1 (A0A8C3T4Y6), ENSCSRG00000017967.1 (A0A8C3T6I1), ENSCSRG00000018699.1 (A0A8C3T6J2), ENSCSRG00000018559.1 (A0A8C3T6K2), ENSCSRG00000016819.1 (A0A8C3T7I8), ENSCSRG00000018272.1 (A0A8C3T7K1), ENSCSRG00000018407.1 (A0A8C3T805), ENSCSRG00000018688.1 (A0A8C3T922), ENSCSRG00000019750.1 (A0A8C3TA78), ENSCSRG00000019785.1 (A0A8C3TAX0), ENSCSRG00000019129.1 (A0A8C3TB81), ENSCSRG00000016148.1 (A0A8C3TBS4), ENSCSRG00000019525.1 (A0A8C3TC00), ENSCSRG00000019541.1 (A0A8C3TCQ6), ENSCSRG00000020287.1 (A0A8C3TCR1), ENSCSRG00000021067.1 (A0A8C3TD49), ENSCSRG00000020609.1 (A0A8C3TDF3), ENSCSRG00000021160.1 (A0A8C3TDI0), ENSCSRG00000020107.1 (A0A8C3TE52), ENSCSRG00000021275.1 (A0A8C3TE53), ENSCSRG00000020339.1 (A0A8C3TEH4), ENSCSRG00000020961.1 (A0A8C3TEQ2), ENSCSRG00000017454.1 (A0A8C3TF61), ENSCSRG00000021138.1 (A0A8C3TFZ9), ENSCSRG00000020841.1 (A0A8C3TG97), ENSCSRG00000020291.1 (A0A8C3THW4), ENSCSRG00000021210.1 (A0A8C3TK60), ENSCSRG00000001538.1 (A0A8C3XIL2), ENSCSRG00000002995.1 (A0A8C3XK49), ENSCSRG00000003364.1 (A0A8C3XKB7), ENSCSRG00000003650.1 (A0A8C3XKI1), ENSCSRG00000004940.1 (A0A8C3XKS1), ENSCSRG00000008475.1 (A0A8C3XN10), ENSCSRG00000007602.1 (A0A8C3XN39), ENSCSRG00000010652.1 (A0A8C3XPD1), ENSCSRG00000013943.1 (A0A8C3XRX9), ENSCSRG00000014274.1 (A0A8C3XSJ2), ENSCSRG00000017168.1 (A0A8C3XTF4), ENSCSRG00000019049.1 (A0A8C3XVE1), ENSCSRG00000020875.1 (A0A8C3XW30), ENSCSRG00000020503.1 (A0A8C3XWG1), SOCS5 (G0U57_021410, A0A8T1S2B8), CUL1 (G0U57_020107, A0A8T1S363), RNF168 (G0U57_018824, A0A8T1S541), DDB1 (G0U57_016571, A0A8T1S7W5), RAB40C (G0U57_012230, A0A8T1SBV2), UBE4A (G0U57_011529, A0A8T1SD00), RNF182 (G0U57_009442, A0A8T1SF71), RNF43 (G0U57_009459, A0A8T1SG78), SOCS4 (G0U57_007673, A0A8T1SIA8), RNF185 (G0U57_006566, A0A8T1SJE8), KLHL22 (G0U57_006596, A0A8T1SJH9), RNF2 (G0U57_002913, A0A8T1SQ93), RAB40B (G0U57_000403, A0A8T1ST37), ASB5 (G0U57_021574, A0A8T1STU7), SH3RF1 (G0U57_021599, A0A8T1SV18), ANAPC5 (G0U57_016469, A0A8T1T081), SOCS6 (G0U57_016851, A0A8T1T0B4), UHRF1 (G0U57_016286, A0A8T1T238), CUL3 (G0U57_015321, A0A8T1T299), SPSB4 (G0U57_015294, A0A8T1T3D1), SPSB1 (G0U57_012589, A0A8T1T4C6), MIB2 (G0U57_012538, A0A8T1T635), FBXO5 (G0U57_010896, A0A8T1T8F1), SOCS1 (G0U57_009135, A0A8T1T8Y0), UBAC1 (G0U57_006343, A0A8T1T9X0), WSB1 (G0U57_008743, A0A8T1TAC9), spop (G0U57_006408, A0A8T1TBH0), CUL2 (G0U57_003051, A0A8T1TC90), RBCK1 (G0U57_005754, A0A8T1TCI2), RNF138 (G0U57_015989, A0A8T1TGK1), KLHL36 (G0U57_014047, A0A8T1TI58), SKP1 (G0U57_007237, A0A8T1TJP2)
